Adenosylcobalamin biosynthesis in Aquimarina atlantica

Class: Cofactor biosynthesis. Proteins placed by automatic annotation (unreviewed entries).

Sub-pathway: cob(II)yrinate a,c-diamide from sirohydrochlorin (anaerobic route)
Step 10 of 10: cobyrinate a,c-diamide synthase (glutamine-hydrolyzing) (EC 6.3.5.11). Genes: cbiA (ATO12_16315, A0A023BU44)
  cob(II)yrinate + 2 L-glutamine + 2 ATP + 2 H2O = cob(II)yrinate a,c diamide + 2 L-glutamate + 2 ADP + 2 phosphate + 2 H(+) [RHEA:26289]

Sub-pathway: adenosylcobalamin from cob(II)yrinate a,c-diamide
Step 2 of 7: corrinoid adenosyltransferase (EC 2.5.1.17). Genes: ATO12_06320 (A0A023BPZ5)
  2 cob(II)yrinate a,c diamide + reduced [electron-transfer flavoprotein] + 2 ATP = 2 adenosylcob(III)yrinate a,c-diamide + 2 triphosphate + oxidized [electron-transfer flavoprotein] + 3 H(+) [RHEA:11528]
  2 cob(II)alamin + reduced [electron-transfer flavoprotein] + 2 ATP = 2 adenosylcob(III)alamin + 2 triphosphate + oxidized [electron-transfer flavoprotein] + 3 H(+) [RHEA:28671]
Step 2 of 7: corrinoid adenosyltransferase (EC 2.5.1.17). Genes: ATO12_16255 (A0A023BU64)
  2 cob(II)alamin + reduced [electron-transfer flavoprotein] + 2 ATP = 2 adenosylcob(III)alamin + 2 triphosphate + oxidized [electron-transfer flavoprotein] + 3 H(+) [RHEA:28671]
  2 cob(II)yrinate a,c diamide + reduced [electron-transfer flavoprotein] + 2 ATP = 2 adenosylcob(III)yrinate a,c-diamide + 2 triphosphate + oxidized [electron-transfer flavoprotein] + 3 H(+) [RHEA:11528]
Step 5 of 7: adenosylcobinamide-phosphate guanylyltransferase (EC 2.7.7.62); adenosylcobinamide kinase (EC 2.7.1.156). Genes: ATO12_07120 (A0A023BNM9)
  adenosylcob(III)inamide phosphate + GTP + H(+) = adenosylcob(III)inamide-GDP + diphosphate [RHEA:22712]
  adenosylcob(III)inamide + GTP = adenosylcob(III)inamide phosphate + GDP + H(+) [RHEA:15765]
  adenosylcob(III)inamide + ATP = adenosylcob(III)inamide phosphate + ADP + H(+) [RHEA:15769]
Step 7 of 7: adenosylcobinamide-GDP ribazoletransferase (EC 2.7.8.26). Genes: cobS (ATO12_07105, A0A023BPH9)
  alpha-ribazole + adenosylcob(III)inamide-GDP = adenosylcob(III)alamin + GMP + H(+) [RHEA:16049]
  alpha-ribazole 5'-phosphate + adenosylcob(III)inamide-GDP = adenosylcob(III)alamin 5'-phosphate + GMP + H(+) [RHEA:23560]

Not placed at a step:
Other members. Genes: ATO12_16265 (A0A023BU13), ATO12_16260 (A0A023BU35), cobD (ATO12_16445, A0A023BU68), ATO12_16275 (A0A023BUM1), cobQ (ATO12_16455, A0A023BUT6)
